Organism: Azohydromonas caseinilytica. Proteins placed by automatic annotation (unreviewed entries).

Sub-pathway: L-tryptophan from chorismate
Step 1 of 5: anthranilate synthase (EC 4.1.3.27). Genes: trpE (HHL10_01965, A0A848F237)
  chorismate + L-glutamine = anthranilate + pyruvate + L-glutamate + H(+) [RHEA:21732]
Step 2 of 5: anthranilate phosphoribosyltransferase (EC 2.4.2.18). Genes: trpD (HHL10_01950, A0A848F6M3)
  N-(5-phospho-beta-D-ribosyl)anthranilate + diphosphate = 5-phospho-alpha-D-ribose 1-diphosphate + anthranilate [RHEA:11768]
Step 3 of 5: phosphoribosylanthranilate isomerase (EC 5.3.1.24). Genes: trpF (HHL10_11055, A0A848F9T2)
  N-(5-phospho-beta-D-ribosyl)anthranilate = 1-(2-carboxyphenylamino)-1-deoxy-D-ribulose 5-phosphate [RHEA:21540]
Step 4 of 5: indole-3-glycerol-phosphate synthase (EC 4.1.1.48). Genes: trpC (HHL10_01945, A0A848F625)
  1-(2-carboxyphenylamino)-1-deoxy-D-ribulose 5-phosphate + H(+) = (1S,2R)-1-C-(indol-3-yl)glycerol 3-phosphate + CO2 + H2O [RHEA:23476]
Step 5 of 5: tryptophan synthase (EC 4.2.1.20). Genes: trpB (HHL10_11050, A0A848F7F2), trpA (HHL10_11045, A0A848FB07)
  (1S,2R)-1-C-(indol-3-yl)glycerol 3-phosphate + L-serine = D-glyceraldehyde 3-phosphate + L-tryptophan + H2O [RHEA:10532]

Pathway: L-tryptophan biosynthesis (amino-acid biosynthesis) in Azohydromonas caseinilytica.
